# Cyanoamino acid metabolism - Mesorhizobium ciceri biovar biserrulae
KEGG pathway mci00460
Organism: Mesorhizobium ciceri biovar biserrulae (Prokaryotes > Bacteria > Alphaproteobacteria > Mesorhizobium)
Projected from a reference pathway through KEGG orthologs, so not all of it need apply to this organism.
Class: Metabolism > Metabolism of other amino acids

Reactions:
  L-Asparagine => L-Aspartate. L-Asparagine + H2O <=> L-Aspartate + Ammonia (R00485, EC 3.5.1.1). Catalysed by L-asparaginase / beta-aspartyl-peptidase: Mesci_6097.
  3-Cyano-L-alanine => gamma-Glutamyl-beta-cyanoalanine. 3-Cyano-L-alanine + L-Glutamate <=> gamma-Glutamyl-beta-cyanoalanine + H2O (R03970, EC 2.3.2.2). Catalysed by gamma-glutamyltranspeptidase / glutathione hydrolase: Mesci_0653, Mesci_5939.
  3-Aminopropiononitrile => gamma-Glutamyl-beta-aminopropiononitrile. 3-Aminopropiononitrile + L-Glutamate <=> gamma-Glutamyl-beta-aminopropiononitrile + H2O (R03971, EC 2.3.2.2). Catalysed by gamma-glutamyltranspeptidase / glutathione hydrolase: Mesci_0653, Mesci_5939.
  Glycine <=> L-Serine. 5,10-Methylenetetrahydrofolate + Glycine + H2O <=> Tetrahydrofolate + L-Serine (R00945, EC 2.1.2.1). Catalysed by glycine hydroxymethyltransferase: Mesci_2043, Mesci_4481, Mesci_5634.
